LPS lipid A biosynthesis in Cyclobacterium qasimii

Class: Bacterial outer membrane biogenesis. Proteins placed by automatic annotation (unreviewed entries).

Member: UDP-3-O-(3-hydroxymyristoyl)glucosamine N-acyltransferase (EC 2.3.1.191). Genes: lpxD (CQA01_38520, A0A512CGG7)
  a UDP-3-O-[(3R)-3-hydroxyacyl]-alpha-D-glucosamine + a (3R)-hydroxyacyl-[ACP] = a UDP-2-N,3-O-bis[(3R)-3-hydroxyacyl]-alpha-D-glucosamine + holo-[ACP] + H(+) [RHEA:53836]
